Pathway: Ubiquinone and other terpenoid-quinone biosynthesis - Candidatus Brocadia pituitae
KEGG pathway bpit00130
Organism: Candidatus Brocadia pituitae (Prokaryotes > Bacteria > Planctomycetota > Brocadia)
Genes are placed on KEGG's reference pathway by orthology. The organism may not use every step.
Class: Metabolism > Metabolism of cofactors and vitamins

Menaquinone biosynthesis, futalosine pathway (module M00930, complete in this genome)
1) Chorismate => 3-[(1-Carboxyvinyl)oxy]benzoate. Chorismate <=> 3-[(1-Carboxyvinyl)oxy]benzoate + H2O (R10666, EC 4.2.1.151). Catalysed by chorismate dehydratase: BPIT_13040.
2) 3-[(1-Carboxyvinyl)oxy]benzoate => 6-Amino-6-deoxyfutalosine. S-Adenosyl-L-methionine + 3-[(1-Carboxyvinyl)oxy]benzoate + H2O <=> 6-Amino-6-deoxyfutalosine + L-Methionine + HCO3- (R10667, EC 2.5.1.120). Catalysed by aminodeoxyfutalosine synthase: BPIT_10430.
3) 6-Amino-6-deoxyfutalosine => Futalosine. 6-Amino-6-deoxyfutalosine + H2O <=> Futalosine + Ammonia (R10695, EC 3.5.4.40). Catalysed by aminodeoxyfutalosine deaminase: BPIT_08580.
4) Futalosine => Dehypoxanthine futalosine. Futalosine + H2O <=> Dehypoxanthine futalosine + Hypoxanthine (R08587, EC 3.2.2.26). Catalysed by futalosine hydrolase: BPIT_22640.
5) Dehypoxanthine futalosine => Cyclic dehypoxanthine futalosine. Dehypoxanthine futalosine + S-Adenosyl-L-methionine <=> Cyclic dehypoxanthine futalosine + 5'-Deoxyadenosine + L-Methionine (R08588, EC 1.21.98.1). Catalysed by cyclic dehypoxanthinyl futalosine synthase: BPIT_13030.
6) Cyclic dehypoxanthine futalosine => 1,4-Dihydroxy-6-naphthoate. Cyclic dehypoxanthine futalosine <=> 1,4-Dihydroxy-6-naphthoate + Glycerone (R08589, EC 4.1.99.29). Catalysed by 5,8-dihydroxy-2-naphthoate synthase: BPIT_22650.

Further reactions
- 4-Hydroxybenzoate + all-trans-Polyprenyl diphosphate => 4-Hydroxy-3-polyprenylbenzoate. all-trans-Polyprenyl diphosphate + 4-Hydroxybenzoate <=> 4-Hydroxy-3-polyprenylbenzoate + Diphosphate (R05000, EC 2.5.1.39). Catalysed by 4-hydroxybenzoate polyprenyltransferase: BPIT_28240.
- 2-Methoxy-6-all-trans-polyprenyl-1,4-benzoquinol => 5-Methoxy-2-methyl-3-(all-trans-polyprenyl)benzene-1,4-diol. S-Adenosyl-L-methionine + 2-Methoxy-6-all-trans-polyprenyl-1,4-benzoquinol <=> S-Adenosyl-L-homocysteine + 5-Methoxy-2-methyl-3-(all-trans-polyprenyl)benzene-1,4-diol (R09737, EC 2.1.1.201). Catalysed by demethylmenaquinone methyltransferase / 2-methoxy-6-polyprenyl-1,4-benzoquinol methylase: BPIT_09400.
- Demethylmenaquinol => Menaquinol. Demethylmenaquinol + S-Adenosyl-L-methionine <=> Menaquinol + S-Adenosyl-L-homocysteine (R09736, EC 2.1.1.163). Catalysed by demethylmenaquinone methyltransferase / 2-methoxy-6-polyprenyl-1,4-benzoquinol methylase: BPIT_09400.
- 4-Hydroxy-3-polyprenylbenzoate => 2-Polyprenylphenol. 2-Polyprenylphenol + CO2 <=> 4-Hydroxy-3-polyprenylbenzoate (R04985, EC 4.1.1.98). Catalysed by 4-hydroxy-3-polyprenylbenzoate decarboxylase: BPIT_04600; flavin prenyltransferase: BPIT_16430.
- Phylloquinone => Phylloquinol. Phylloquinone + NADH + H+ <=> Phylloquinol + NAD+ (R03816, EC 1.6.5.2). Catalysed by NAD(P)H dehydrogenase (quinone): BPIT_04120.
- Menaquinone => Menaquinol. Menaquinone + H+ + NADH <=> Menaquinol + NAD+ (R02964, EC 1.6.5.2). Catalysed by NAD(P)H dehydrogenase (quinone): BPIT_04120.
- 2-Polyprenyl-6-methoxy-1,4-benzoquinone + S-Adenosyl-L-methionine <=> 2-Polyprenyl-3-methyl-6-methoxy-1,4-benzoquinone + S-Adenosyl-L-homocysteine (R08774). Catalysed by demethylmenaquinone methyltransferase / 2-methoxy-6-polyprenyl-1,4-benzoquinol methylase: BPIT_09400.

Modules complete in this genome
- Menaquinone biosynthesis, futalosine pathway (M00930)
